Clusters of the STRING functional association network
Organism: Pyrobaculum arsenaticum DSM 13514

Mixed, incl. Pyruvate, water dikinase activity, and Anion homeostasis: PARS_RS02680, PARS_RS02685, PARS_RS02690, PARS_RS02695, PARS_RS02700
Mixed, incl. Organic radical-activating enzymes, and PaRep2b: PARS_RS00060, amrB, PARS_RS05370, amrS, PARS_RS07200, PARS_RS08315, PARS_RS08320, PARS_RS08330, PARS_RS08335, PARS_RS13145, PARS_RS13150
Organic radical-activating enzymes, and AMMECR1 domain: PARS_RS00060, amrB, PARS_RS05370, amrS, PARS_RS07200
Mixed, incl. PaRep2b, and Domain present in cyclins, TFIIB and Retinoblastoma: PARS_RS08315, PARS_RS08320, PARS_RS08330, PARS_RS08335, PARS_RS13145, PARS_RS13150
Mostly uncharacterized, incl. Serine hydrolase activity, and Heterocycle catabolic process: PARS_RS01755, PARS_RS01760, PARS_RS01775, PARS_RS01780, PARS_RS03165, PARS_RS03180, PARS_RS03185, creN7, PARS_RS03680, PARS_RS03690, PARS_RS03695, PARS_RS03705, PARS_RS03710, PARS_RS03715, PARS_RS03720, PARS_RS03725, PARS_RS05445, PARS_RS07640, PARS_RS07645, PARS_RS12480, PARS_RS08710, PARS_RS08715
Mostly uncharacterized, incl. Double-stranded DNA binding, and Prolyl oligopeptidase family: PARS_RS03165, PARS_RS03180, PARS_RS03185, creN7, PARS_RS03680, PARS_RS03690, PARS_RS03695, PARS_RS03705, PARS_RS03710, PARS_RS03715, PARS_RS03720, PARS_RS03725
Mixed, incl. Prolyl oligopeptidase family, and IclR helix-turn-helix domain: PARS_RS03680, PARS_RS03690, PARS_RS03695, PARS_RS03705, PARS_RS03710, PARS_RS03715
Mixed, incl. Sulfite exporter TauE/SafE, and Benzene-containing compound metabolic process: PARS_RS01755, PARS_RS01760, PARS_RS01775, PARS_RS01780, PARS_RS05445, PARS_RS08710, PARS_RS08715
Electron transfer flavoprotein domain, and Organelle envelope: PARS_RS02315, PARS_RS11220, PARS_RS11225, PARS_RS11995, PARS_RS12000, PARS_RS12005, PARS_RS12010
Mostly uncharacterized, incl. Tetrapyrrole binding, and Endonuclease: PARS_RS00880, nucS, PARS_RS00890, PARS_RS01320, rgy, PARS_RS02515, PARS_RS02520, PARS_RS02525, PARS_RS02540, PARS_RS12745, PARS_RS04265, PARS_RS04270, PARS_RS04280, PARS_RS04285, PARS_RS04315, PARS_RS04320, PARS_RS04325, PARS_RS04330, PARS_RS04335, PARS_RS05455, fau-1, PARS_RS07265, PARS_RS07270, PARS_RS08165, PARS_RS08170, PARS_RS08350, PARS_RS08360, PARS_RS08365, PARS_RS09765, PARS_RS09770, PARS_RS09775, PARS_RS10635, PARS_RS10640, PARS_RS10645, PARS_RS11620, PARS_RS11625
Mostly uncharacterized, incl. Endonuclease, and Cobalamin binding: PARS_RS00880, nucS, PARS_RS00890, PARS_RS01320, rgy, PARS_RS04265, PARS_RS04270, PARS_RS04280, PARS_RS04285, PARS_RS04315, PARS_RS04320, PARS_RS04325, PARS_RS04330, PARS_RS04335, PARS_RS05455, fau-1, PARS_RS07265, PARS_RS07270, PARS_RS08165, PARS_RS08170, PARS_RS08350, PARS_RS08360, PARS_RS08365, PARS_RS09765, PARS_RS09770, PARS_RS09775, PARS_RS10635, PARS_RS10640, PARS_RS10645, PARS_RS11620, PARS_RS11625
Mostly uncharacterized, incl. Endonuclease, and Cobalamin binding: PARS_RS00880, nucS, PARS_RS00890, PARS_RS01320, rgy, PARS_RS04265, PARS_RS04270, PARS_RS04280, PARS_RS04285, PARS_RS05455, fau-1, PARS_RS07265, PARS_RS07270, PARS_RS08165, PARS_RS08170, PARS_RS08350, PARS_RS08360, PARS_RS08365, PARS_RS09765, PARS_RS09770, PARS_RS09775, PARS_RS10635, PARS_RS10640, PARS_RS10645, PARS_RS11620, PARS_RS11625
Mostly uncharacterized, incl. Endonuclease, and Cobalamin binding: PARS_RS00880, nucS, PARS_RS00890, PARS_RS01320, rgy, PARS_RS05455, fau-1, PARS_RS07265, PARS_RS07270, PARS_RS08350, PARS_RS08360, PARS_RS08365, PARS_RS09765, PARS_RS09770, PARS_RS09775, PARS_RS10635, PARS_RS10640, PARS_RS10645, PARS_RS11620, PARS_RS11625
Mixed, incl. Endonuclease, and DNA topoisomerase, type IA, central: PARS_RS00880, nucS, PARS_RS00890, PARS_RS01320, rgy, PARS_RS05455, fau-1, PARS_RS08350, PARS_RS08360, PARS_RS08365, PARS_RS09765, PARS_RS09770, PARS_RS09775, PARS_RS11620, PARS_RS11625
Mixed, incl. DNA topoisomerase, type IA, central, and RNA binding: PARS_RS01320, rgy, PARS_RS08350, PARS_RS08360, PARS_RS08365, PARS_RS09765, PARS_RS09770, PARS_RS09775, PARS_RS11620, PARS_RS11625
Mixed, incl. The THUMP domain is named after after thiouridine synthases, methylases and PSUSs PUBMED:11295541. The THUMP domain consists of about 110 amino acid residues. The structure of ThiI reveals that the THUMP has a fold unlike that of previously ..., and Methyltransferase domain: PARS_RS08350, PARS_RS08360, PARS_RS08365, PARS_RS11620, PARS_RS11625
Mixed, incl. Single-stranded DNA endodeoxyribonuclease activity, and mRNA binding: PARS_RS00880, nucS, PARS_RS00890, PARS_RS05455, fau-1
Mixed, incl. Cobalamin binding, and RNA-binding protein RO60: PARS_RS07265, PARS_RS07270, PARS_RS10635, PARS_RS10640, PARS_RS10645
Mostly uncharacterized, incl. Ribulose-phosphate binding barrel: PARS_RS04265, PARS_RS04270, PARS_RS04280, PARS_RS04285, PARS_RS08165, PARS_RS08170
Mixed, incl. KaiC-like domain, and PaRep2b: PARS_RS04315, PARS_RS04320, PARS_RS04325, PARS_RS04330, PARS_RS04335
Nitrate reductase activity, and Transmembrane: PARS_RS02515, PARS_RS02520, PARS_RS02525, PARS_RS02540, PARS_RS12745
Mixed, incl. ABC transporter, permease, and ABC transporter substrate-binding protein PnrA-like: PARS_RS05915, PARS_RS05920, PARS_RS05925, PARS_RS05930, PARS_RS07990, PARS_RS07995, PARS_RS08000, PARS_RS08005, PARS_RS08010, PARS_RS08015, PARS_RS08020, PARS_RS08025, PARS_RS08030
ABC transporter, permease, and ABC transporter substrate-binding protein PnrA-like: PARS_RS05915, PARS_RS05920, PARS_RS05925, PARS_RS05930, PARS_RS08010, PARS_RS08015, PARS_RS08020, PARS_RS08025
Mixed, incl. Response to heat, and Nucleophile aminohydrolases, N-terminal: PARS_RS07990, PARS_RS07995, PARS_RS08000, PARS_RS08005, PARS_RS08030
Mostly uncharacterized, incl. Type II/IV secretion system protein, and TrkA-C domain: rimI, PARS_RS00150, PARS_RS00155, PARS_RS00165, tgtA, PARS_RS12380, PARS_RS04305, PARS_RS04310, PARS_RS07285, PARS_RS07290, PARS_RS07295, PARS_RS07300, PARS_RS07305, PARS_RS07310, PARS_RS07835, PARS_RS07840, PARS_RS07845, PARS_RS07855, PARS_RS07860, PARS_RS07865, PARS_RS07870, PARS_RS10100, PARS_RS10105, PARS_RS10110, PARS_RS10115, PARS_RS10120, PARS_RS10125, PARS_RS10800, PARS_RS10815, PARS_RS10820, PARS_RS10825, PARS_RS11850
Mostly uncharacterized, incl. Type II/IV secretion system protein, and TrkA-C domain: rimI, PARS_RS00150, PARS_RS00155, PARS_RS00165, tgtA, PARS_RS12380, PARS_RS04305, PARS_RS04310, PARS_RS07285, PARS_RS07290, PARS_RS07295, PARS_RS07300, PARS_RS07305, PARS_RS07310, PARS_RS10100, PARS_RS10105, PARS_RS10110, PARS_RS10115, PARS_RS10120, PARS_RS10125, PARS_RS10800, PARS_RS10815, PARS_RS10820, PARS_RS10825, PARS_RS11850
Mixed, incl. Type II/IV secretion system protein, and TrkA-C domain: rimI, PARS_RS00150, PARS_RS00155, PARS_RS00165, tgtA, PARS_RS12380, PARS_RS04305, PARS_RS04310, PARS_RS07285, PARS_RS07290, PARS_RS07295, PARS_RS07300, PARS_RS07305, PARS_RS07310, PARS_RS10800, PARS_RS10815, PARS_RS10820, PARS_RS10825, PARS_RS11850
Mixed, incl. Type II/IV secretion system protein, and Acetyltransferase complex: rimI, PARS_RS00150, PARS_RS00155, PARS_RS00165, tgtA, PARS_RS12380, PARS_RS04305, PARS_RS04310, PARS_RS10800, PARS_RS10815, PARS_RS10820, PARS_RS10825
Mixed, incl. Acetyltransferase complex, and Queuine tRNA-ribosyltransferase-like: rimI, PARS_RS00150, PARS_RS00155, PARS_RS00165, tgtA
P-loop containing nucleoside triphosphate hydrolase, and Coiled coil: PARS_RS07290, PARS_RS07295, PARS_RS07300, PARS_RS07305, PARS_RS07310
Mixed, incl. Side of membrane, and P-loop containing nucleoside triphosphate hydrolase: PARS_RS10100, PARS_RS10105, PARS_RS10110, PARS_RS10115, PARS_RS10120
Mixed, incl. Cyclic phosphodiesterase, and Ceramide glucosyltransferase: PARS_RS07835, PARS_RS07840, PARS_RS07845, PARS_RS07855, PARS_RS07860
Mixed, incl. DNA N-glycosylase activity, and Cell cycle: PARS_RS12590, PARS_RS11675, udg, PARS_RS11685, PARS_RS11690, PARS_RS11695
Mostly uncharacterized, incl. IMP biosynthesis enzyme PurP, and Manganese ion transport: PARS_RS00440, PARS_RS00445, PARS_RS00450, PARS_RS00465, PARS_RS00470, PARS_RS00475, PARS_RS00485, PARS_RS00490, PARS_RS00830, PARS_RS00835, PARS_RS00840, PARS_RS09915, PARS_RS09925, PARS_RS11200, PARS_RS11450, PARS_RS11465, purP, PARS_RS11495
Mixed, incl. IMP biosynthesis enzyme PurP, and FAD binding domain: PARS_RS00830, PARS_RS00835, PARS_RS00840, PARS_RS11450, PARS_RS11465, purP, PARS_RS11495
Mixed, incl. Manganese ion transport, and ATPases associated with a variety of cellular activities: PARS_RS00465, PARS_RS00470, PARS_RS00475, PARS_RS00485, PARS_RS00490
Mostly uncharacterized, incl. MarR family, and Styrene degradation: PARS_RS02440, PARS_RS02445, PARS_RS02790, PARS_RS02795, PARS_RS02800, PARS_RS02805, PARS_RS07635, PARS_RS08230, PARS_RS08235, PARS_RS09630, PARS_RS09640, PARS_RS09645, PARS_RS09650
Mixed, incl. MarR family, and Styrene degradation: PARS_RS02440, PARS_RS02445, PARS_RS02790, PARS_RS02795, PARS_RS02800, PARS_RS02805, PARS_RS08230, PARS_RS08235
Mixed, incl. HhH-GPD domain, and Radical SAM superfamily: PARS_RS08035, Pars_1596, PARS_RS08050, PARS_RS08110, PARS_RS08115
Glyoxylate and dicarboxylate metabolism, and Alpha-helical ferredoxin: PARS_RS02470, PARS_RS02490, PARS_RS02495, PARS_RS02500, PARS_RS02505, PARS_RS02510, PARS_RS02580, PARS_RS03810, PARS_RS09445, PARS_RS09950, PARS_RS10585, PARS_RS11485
